One subsystem of EMBL GEMs Streptacidiphilus rugosus AM 16, a genome-scale metabolic model of Streptacidiphilus rugosus AM 16: 7 reactions and 1 gene.
The model file names no subsystems; reactions are grouped by the subsystem or pathway that their identifiers have in BiGG, VMH, KEGG or MetaCyc, so a group may be only a fragment of its pathway.

1. 4-hydroxybenzaldehyde transport via diffusion (extracellular to periplasm)
   4-Hydroxybenzaldehyde [extracellular space] <=> 4-Hydroxybenzaldehyde [periplasm]

2. Adenosine transport via diffusion (extracellular to periplasm)
   Adenosine [extracellular space] <=> Adenosine [periplasm]

3. Arsenate transporter (extracellular to periplasm)
   Arsenate [extracellular space] <=> Arsenate [periplasm]

4. Benzyl alcohol transport via diffusion (extraorganism to periplasm)
   Benzyl alcohol [periplasm] <=> Benzyl alcohol [extracellular space]

5. 4-hydroxyphenylacetate transport via diffusion (extracellular to periplasm)
   4-Hydroxyphenylacetate [extracellular space] <=> 4-Hydroxyphenylacetate [periplasm]
   Genes: WP_037605291.1

6. Protoheme transport irreversible out via diffusion (periplasm to extracellular)
   Protoheme [periplasm] => Protoheme [extracellular space]

7. Uridine transport via diffusion (extracellular to periplasm)
   Uridine [extracellular space] <=> Uridine [periplasm]

Subsystem: Transport, Outer Membrane